Glucagon signaling pathway - Dipodomys merriami (Merriam's kangaroo rat)
KEGG pathway dmer04922
Organism: Dipodomys merriami (Merriam's kangaroo rat) (Eukaryotes > Animals > Mammals > Rodents)
Derived from the reference map by orthology, which does not show that the pathway is active here.
Only part of this genome's gene assignments is listed here.
Class: Organismal Systems > Endocrine system

Glucagon is conventionally regarded as a counterregulatory hormone for insulin and plays a critical anti-hypoglycemic role by maintaining glucose homeostasis in both animals and humans. To increase blood glucose, glucagon promotes hepatic glucose output by increasing glycogenolysis and gluconeogenesis and by decreasing glycogenesis and glycolysis in a concerted fashion via multiple mechanisms. Glucagon also stimulates hepatic mitochondrial beta-oxidation to supply energy for glucose production. Glucagon performs its main effect via activation of adenylate cyclase. The adenylate-cyclase-derived cAMP activates protein kinase A (PKA), which then phosphorylates downstream targets, such as cAMP response element binding protein (CREB) and the bifunctional enzyme 6-phosphofructo-2-kinase/ fructose-2,6-bisphosphatase (one of the isoforms being PFK/FBPase 1, encoded by PFKFB1).

Interactions and regulation (reference wiring, genes placed by orthology):
- Key: -> activation, -| inhibition, => induced expression, =| repressed expression, --- binding, -+- dissociation, ..> indirect effect, -/- lost interaction, ... state change.
- Akt3/138811222 [AKT] -> Pde3b/138825058 [PDE3B]
- Pde3b/138825058 [PDE3B] -| 3',5'-Cyclic AMP
- 3',5'-Cyclic AMP -> Prkaca/Prkacb
- Prkaca/Prkacb -> Creb1 group (Creb1, Atf2, Atf4, Creb3l1, Creb5, 138813915 [CREB3], 138818604 [CREB3], 138828925 [CREB3]); Itpr1/Itpr2/138816317 [ITPR1]; Pfkfb1; the complex of Phkb/Phka1/138840454 [PHKA_B] + Calml5 group (Calml5, Calm2, Calm1, 138812888 [CALM]) (phosphorylation)
- Prkaca/Prkacb -| Sik2; Gys1/Gys2; Pkm (phosphorylation)
- Prkaca/Prkacb -> Ppp4r3b group (Ppp4r3b, Ppp4r3c, 138810513 [SMEK], 138831487 [SMEK], 138815003 [PPP4C], 138841725 [PPP4C]); Prkaa2 group (Prkaa2, Prkaa1, Prkag2, Prkag3, Prkag1) (indirect effect)
- Creb1 group ... Creb1 group
- Prkaa2 group -| Acaca/Acacb/138829826 [ACACB] (phosphorylation)
- the complex of Phkb/Phka1/138840454 [PHKA_B] + Calml5 group -> Pygb/138806823 [PYG]/138824273 [PYG] (phosphorylation)
- the complex of Creb1 group + Ep300/138814578 [EP300] => Ppargc1a; Sik1; G6pc3/G6pc1; Pck1/Pck2; Cpt1a/Cpt1b/Cpt1c
- Ppargc1a ... Ppargc1a
- Gcg -> Gcgr
- Gcgr -> 138837019 [GNAQ]
- 138837019 [GNAQ] -> Plcb2 group (Plcb2, Plcb1, Plcb4, 138806839 [PLCB], 138824260 [PLCB])
- Plcb2 group -> D-myo-Inositol 1,4,5-trisphosphate
- D-myo-Inositol 1,4,5-trisphosphate -> Itpr1/Itpr2/138816317 [ITPR1]
- Adcy2 -> 3',5'-Cyclic AMP
- Calcium cation -> Camk2b group (Camk2b, Camk2g, Camk2d, Camk2a); Ppp3cc group (Ppp3cc, Ppp3cb, Ppp3ca, Ppp3r1, Ppp3r2)
- Camk2b group -> Foxo1/138817895 [FOXO1] (phosphorylation, indirect effect)
- Foxo1/138817895 [FOXO1] ... Foxo1/138817895 [FOXO1]
- the complex of Ppargc1a + Ppara => G6pc3/G6pc1; Pck1/Pck2; Cpt1a/Cpt1b/Cpt1c
- the complex of Ppargc1a + Foxo1/138817895 [FOXO1] => G6pc3/G6pc1; Pck1/Pck2; Cpt1a/Cpt1b/Cpt1c
- Malonyl-CoA -| Cpt1a/Cpt1b/Cpt1c
- Prmt1 -> Foxo1/138817895 [FOXO1]
- beta-D-Fructose 2,6-bisphosphate -> Pfkp/Pfkl/Pfkm
- beta-D-Fructose 2,6-bisphosphate -| Fbp2/Fbp1

Genes:
- Ldhb (138820118): L-lactate dehydrogenase B chain [K00016; EC 1.1.1.27]
- Ldha (138834066): L-lactate dehydrogenase A chain isoform X1 [K00016; EC 1.1.1.27]
- Pdha2 (138826780): pyruvate dehydrogenase E1 component subunit alpha [K00161; EC 1.2.4.1]
- Pdha1 (138840451): pyruvate dehydrogenase E1 component subunit alpha [K00161; EC 1.2.4.1]
- Pdhb (138824705): pyruvate dehydrogenase E1 component subunit beta [K00162; EC 1.2.4.1]
- 138806823: glycogen phosphorylase, muscle form [K00688; EC 2.4.1.1]
- Pygb (138816651): glycogen phosphorylase, brain form isoform X1 [K00688; EC 2.4.1.1]
- 138824273: glycogen phosphorylase, muscle form [K00688; EC 2.4.1.1]
- Gys1 (138812812): glycogen synthase [K00693; EC 2.4.1.11]
- Gys2 (138819969): glycogen synthase [K00693; EC 2.4.1.11]
- Pfkp (138805669): 6-phosphofructokinase 1 [K00850; EC 2.7.1.11]
- Pfkl (138832580): 6-phosphofructokinase 1 [K00850; EC 2.7.1.11]
- Pfkm (138840106): 6-phosphofructokinase 1 [K00850; EC 2.7.1.11]
- Pkm (138841941): pyruvate kinase [K00873; EC 2.7.1.40]
- G6pc3 (138830912): glucose-6-phosphatase [K01084; EC 3.1.3.9]
- G6pc1 (138830965): glucose-6-phosphatase [K01084; EC 3.1.3.9]
- Pck1 (138805298): phosphoenolpyruvate carboxykinase (GTP) [K01596; EC 4.1.1.32]
- Pck2 (138829291): phosphoenolpyruvate carboxykinase (GTP) [K01596; EC 4.1.1.32]
- Acacb (138808438): acetyl-CoA carboxylase / biotin carboxylase 2 [K01946; EC 6.4.1.2, 6.3.4.14, 2.1.3.15]
- 138829826: acetyl-CoA carboxylase / biotin carboxylase 2 [K01946; EC 6.4.1.2, 6.3.4.14, 2.1.3.15]
- Calml5 (138806203): calmodulin-like protein 5 [K02183]
- 138812888: calmodulin-1 [K02183]
- Calm2 (138829260): calmodulin-2 isoform X1 [K02183]
- Calm1 (138831492): calmodulin-1 [K02183]
- Fbp2 (138834894): fructose-1,6-bisphosphatase I [K03841; EC 3.1.3.11]
- Fbp1 (138834895): fructose-1,6-bisphosphatase I [K03841; EC 3.1.3.11]
- Prkaca (138813751): protein kinase A [K04345; EC 2.7.11.11]
- Prkacb (138817048): protein kinase A [K04345; EC 2.7.11.11]
- Ppp3cc (138823349): serine/threonine-protein phosphatase 2B catalytic subunit [K04348; EC 3.1.3.16]
- Ppp3cb (138825902): serine/threonine-protein phosphatase 2B catalytic subunit [K04348; EC 3.1.3.16]
- Ppp3ca (138826939): serine/threonine-protein phosphatase 2B catalytic subunit [K04348; EC 3.1.3.16]
- Atf4 (138811766): cyclic AMP-dependent transcription factor ATF-4 [K04374]
- Atf2 (138825901): cyclic AMP-dependent transcription factor ATF-2 [K04450]
- 138811222: RAC-beta serine/threonine-protein kinase [K04456; EC 2.7.11.1]
- Akt3 (138841229): RAC-gamma serine/threonine-protein kinase isoform X1 [K04456; EC 2.7.11.1]
- Ep300 (138811785): histone acetyltransferase p300 [K04498; EC 2.3.1.48]
- 138814578: histone lysine acetyltransferase CREBBP [K04498; EC 2.3.1.48]
- Camk2b (138822037): calcium/calmodulin-dependent protein kinase (CaM kinase) II [K04515; EC 2.7.11.17]
- Camk2g (138825913): calcium/calmodulin-dependent protein kinase (CaM kinase) II [K04515; EC 2.7.11.17]
- Camk2d (138827004): calcium/calmodulin-dependent protein kinase (CaM kinase) II [K04515; EC 2.7.11.17]
- Camk2a (138837500): calcium/calmodulin-dependent protein kinase (CaM kinase) II [K04515; EC 2.7.11.17]
- Gcgr (138833251): glucagon receptor [K04583]
- 138837019: guanine nucleotide-binding protein G(q) subunit alpha [K04634]
- 138816317: inositol 1,4,5-triphosphate receptor type 1 [K04958]
- Itpr1 (138824767): inositol 1,4,5-triphosphate receptor type 1 [K04958]
- Itpr2 (138819987): inositol 1,4,5-triphosphate receptor type 2 [K04959]
- Gcg (138836429): (RefSeq) pro-glucagon isoform X1 [K05259]
- 138806839: phosphatidylinositol phospholipase C, beta [K05858; EC 3.1.4.11]
- Plcb2 (138816201): phosphatidylinositol phospholipase C, beta [K05858; EC 3.1.4.11]
- Plcb1 (138816730): phosphatidylinositol phospholipase C, beta [K05858; EC 3.1.4.11]
- Plcb4 (138816731): phosphatidylinositol phospholipase C, beta [K05858; EC 3.1.4.11]
- 138824260: phosphatidylinositol phospholipase C, beta [K05858; EC 3.1.4.11]
- Creb1 (138824599): cyclic AMP-responsive element-binding protein 1 [K05870]
- Ppp3r1 (138815237): serine/threonine-protein phosphatase 2B regulatory subunit [K06268]
- Ppp3r2 (138819456): serine/threonine-protein phosphatase 2B regulatory subunit [K06268]
- Phkb (138820250): phosphorylase kinase alpha/beta subunit [K07190]
- Phka1 (138840294): phosphorylase kinase alpha/beta subunit [K07190]
- 138840454: phosphorylase kinase alpha/beta subunit [K07190]
- Prkaa2 (138803307): 5'-AMP-activated protein kinase, catalytic alpha subunit [K07198; EC 2.7.11.31]
- Prkaa1 (138840747): 5'-AMP-activated protein kinase, catalytic alpha subunit [K07198; EC 2.7.11.31]
- Prkag2 (138809955): 5'-AMP-activated protein kinase, regulatory gamma subunit [K07200]
- Prkag3 (138823551): 5'-AMP-activated protein kinase, regulatory gamma subunit [K07200]
- Prkag1 (138840274): 5'-AMP-activated protein kinase, regulatory gamma subunit [K07200]
- Foxo1 (138814081): forkhead box protein O1 [K07201]
- 138817895: forkhead box protein O1 [K07201]
- Ppargc1a (138820886): alpha peroxisome proliferator-activated receptor gamma coactivator 1-alpha [K07202]
- Ppara (138811883): peroxisome proliferator-activated receptor alpha [K07294]
- 138803449: solute carrier family 2, facilitated glucose transporter member 1 [K07299]
- 138823673: solute carrier family 2, facilitated glucose transporter member 1 [K07299]
- Slc2a2 (138806485): (RefSeq) solute carrier family 2, facilitated glucose transporter member 2 [K07593]
- Adcy2 (138841473): adenylate cyclase 2 [K08042; EC 4.6.1.1]
- Cpt1a (138818697): carnitine O-palmitoyltransferase 1, liver isoform [K08765; EC 2.3.1.21]
- Creb5 (138810039): cyclic AMP-responsive element-binding protein 5 [K09047]
- 138813915: cyclic AMP-responsive element-binding protein 3-like protein 3 isoform X1 [K09048]
- 138818604: cyclic AMP-responsive element-binding protein 3-like isoform X1 [K09048]
- 138828925: cyclic AMP-responsive element-binding protein 3-like isoform X1 [K09048]
- Creb3l1 (138833942): cyclic AMP-responsive element-binding protein 3-like protein 1 isoform X1 [K09048]
- Acaca (138830636): acetyl-CoA carboxylase / biotin carboxylase 1 [K11262; EC 6.4.1.2, 6.3.4.14, 2.1.3.15]
- Prmt1 (138812780): type I protein arginine methyltransferase [K11434; EC 2.1.1.319]
- Gck (138822065): glucokinase [K12407; EC 2.7.1.2]
- 138825058: cGMP-inhibited 3',5'-cyclic phosphodiesterase B [K13296; EC 3.1.4.17]
- Pde3b (138834090): cGMP-inhibited 3',5'-cyclic phosphodiesterase B [K13296; EC 3.1.4.17]
- 138815003: serine/threonine-protein phosphatase 4 catalytic subunit [K15423; EC 3.1.3.16]
- 138841725: serine/threonine-protein phosphatase 4 catalytic subunit [K15423; EC 3.1.3.16]
- Sik2 (138838921): serine/threonine-protein kinase SIK2 [K16311; EC 2.7.11.1]
- 138810513: serine/threonine-protein phosphatase 4 regulatory subunit 3A isoform X1 [K17491]
- Ppp4r3b (138829300): (RefSeq) serine/threonine-protein phosphatase 4 regulatory subunit 3B isoform X1 [K17491]
- 138831487: serine/threonine-protein phosphatase 4 regulatory subunit 3A isoform X1 [K17491]
- Ppp4r3c (138839696): (RefSeq) protein PPP4R3C [K17491]
- Sik1 (138832567): serine/threonine-protein kinase SIK1 [K19008; EC 2.7.11.1]
- Pfkfb1 (138840309): 6-phosphofructo-2-kinase / fructose-2,6-biphosphatase 1 [K19028; EC 2.7.1.105, 3.1.3.46]
- Cpt1b (138811844): carnitine O-palmitoyltransferase 1, muscle isoform [K19523; EC 2.3.1.21]
- Cpt1c (138812779): carnitine O-palmitoyltransferase 1, brain isoform [K19524; EC 2.3.1.21]
